4 hydroxyphenylacetate catabolism in Arthrobacter subterraneus NP 1H
Subsystem of EMBL GEMs Arthrobacter subterraneus NP 1H, a genome-scale metabolic model of Arthrobacter subterraneus NP 1H. It holds 8 reactions and 6 genes.
The model file names no subsystems; reactions are grouped by the subsystem or pathway that their identifiers have in BiGG, VMH, KEGG or MetaCyc, so a group may be only a fragment of its pathway.

1. 4 hydroxyphenylacetate 3 monooxygenase FADH2 (4HOXPACMOF), EC 1.14.14.9
   Flavin adenine dinucleotide reduced + O2 + 4-Hydroxyphenylacetate → Flavin adenine dinucleotide oxidized + H2O + 3-4-Dihydroxyphenylacetate  (cytosol)
   Genes: WP_090586800.1

2. 3 4 dihydroxyphenylacetate 2 3 dioxygenase (DHPDO), EC 1.13.11.15
   O2 + 3-4-Dihydroxyphenylacetate → H+ + 2-Hydroxy-5-carboxymethylmuconate-Semialdehyde  (cytosol)

3. 4 carboxy 2 hydroxymuconate 6 semialdehyde dehydrogenase (CMCMSAD), EC 1.2.1.60
   H2O + Nicotinamide adenine dinucleotide + 2-Hydroxy-5-carboxymethylmuconate-Semialdehyde → 2 H+ + Nicotinamide adenine dinucleotide - reduced + 5-Carboxymethyl-2-hydroxymuconate  (cytosol)
   Genes: WP_090587179.1 or WP_090587684.1

4. 5 carboxymethyl 2 hydroxymuconate delta isomerase (CMHMI), EC 5.3.3.10
   5-Carboxymethyl-2-hydroxymuconate → 5-Carboxy-2-oxohept-3-enedioate  (cytosol)

5. 5 carboxy 2 oxohept 3 enedioate decarboxylation (OPTCCL)
   H+ + 5-Carboxy-2-oxohept-3-enedioate → CO2 + 2-Hydroxyhepta-2-4-dienedioate  (cytosol)
   Genes: WP_090587238.1

6. 2hh24dd hydratase (2HH24DDH)
   H2O + 2-Hydroxyhepta-2-4-dienedioate → 4-Hydroxy-2-ketopimelate  (cytosol)
   Genes: WP_090587686.1

7. 4h2kpi Lyase (4H2KPILY), EC 4.1.2.52
   4-Hydroxy-2-ketopimelate → Pyruvate + Succinic semialdehyde  (cytosol)
   Genes: WP_090587743.1

8. 4 hydroxyphenylacetate 3 monooxygenase nadh (HPA3MO), EC 1.14.14.9
   H+ + Nicotinamide adenine dinucleotide - reduced + O2 + 4-Hydroxyphenylacetate → H2O + Nicotinamide adenine dinucleotide + 3-4-Dihydroxyphenylacetate  (cytosol)
   Genes: WP_090586800.1

Genes: WP_090587686.1, WP_090587743.1, WP_090586800.1, WP_090587179.1, WP_090587684.1, WP_090587238.1